Glycogen biosynthesis in Venturia nashicola

Class: Glycan biosynthesis. Proteins placed by automatic annotation (unreviewed entries).

Member: glycogen(starch) synthase (EC 2.4.1.11). Genes: E6O75_ATG02288 (A0A4Z1PM12)
  [(1->4)-alpha-D-glucosyl](n) + UDP-alpha-D-glucose = [(1->4)-alpha-D-glucosyl](n+1) + UDP + H(+) [RHEA:18549]
Other members. Genes: E6O75_ATG07621 (A0A4Z1NW72), E6O75_ATG09813 (A0A4Z1P0F4)
